L-methionine biosynthesis via salvage pathway in Stenotrophomonas acidaminiphila

Class: Amino-acid biosynthesis. Proteins placed by automatic annotation (unreviewed entries).

Sub-pathway: L-methionine from S-methyl-5-thio-alpha-D-ribose 1-phosphate
Step 1 of 6: S-methyl-5-thioribose-1-phosphate isomerase (EC 5.3.1.23). Genes: mtnA (AOT14_22620, A0A0S1B0P7)
  5-(methylsulfanyl)-alpha-D-ribose 1-phosphate = 5-(methylsulfanyl)-D-ribulose 1-phosphate [RHEA:19989]
  5-deoxy-alpha-D-ribose 1-phosphate = 5-deoxy-D-ribulose 1-phosphate [RHEA:61296]
Step 2 of 6: methylthioribulose 1-phosphate dehydratase (EC 4.2.1.109). Genes: mtnB (AOT14_20640, A0A0S1B050)
  5-(methylsulfanyl)-D-ribulose 1-phosphate = 5-methylsulfanyl-2,3-dioxopentyl phosphate + H2O [RHEA:15549]
Step 3 of 6: acireductone synthase (EC 3.1.3.77). Genes: masA (AOT14_20660, A0A0S1B0B6)
  5-methylsulfanyl-2,3-dioxopentyl phosphate + H2O = 1,2-dihydroxy-5-(methylsulfanyl)pent-1-en-3-one + phosphate [RHEA:21700]
Step 5 of 6: acireductone dioxygenase (Ni(2+)-requiring) (EC 1.13.11.53); acireductone dioxygenase (Fe(2+)-requiring) (EC 1.13.11.54). Genes: mtnD (AOT14_20650, A0A0S1B056)
  1,2-dihydroxy-5-(methylsulfanyl)pent-1-en-3-one + O2 = 3-(methylsulfanyl)propanoate + CO + formate + 2 H(+) [RHEA:14161]
  1,2-dihydroxy-5-(methylsulfanyl)pent-1-en-3-one + O2 = 4-methylsulfanyl-2-oxobutanoate + formate + 2 H(+) [RHEA:24504]
